Path2Models BMID000000140272: Amino sugar and nucleotide sugar metabolism
Organism: Drosophila simulans
36 reactions and 38 genes.
The model assigns no subsystems; reactions are grouped by the KEGG pathway of their KEGG reaction, so a group may be only a fragment of its pathway. Arrows are two-way because the pipeline did not curate directions.

- H2O + UDP-D-glucose(2-) + 2 NAD(+) <-> 3 H(+) + 2 NADH(2-) + UDP-alpha-D-glucuronate(3-) in the intracellular. UDP-glucose:NAD+ 6-oxidoreductase (EC 1.1.1.22), encoded by Dsim_GD13103.
- 2 ferrocytochrome b5 + NAD(+) <-> NADH(2-) + 2 ferricytochrome b5 in the intracellular. NADH:ferricytochrome-b5 oxidoreductase (EC 1.6.2.2), encoded by Dsim_GD12773.
- H(+) + UDP-alpha-D-glucuronate(3-) <-> CO(2) + UDP-alpha-D-xylose in the intracellular. UDP-D-glucuronate carboxy-lyase (UDP-D-xylose-forming) (EC 4.1.1.35), encoded by Dsim_GD14057.
- H(+) + GDP-4-dehydro-6-deoxy-alpha-D-mannose(2-) + NADPH <-> GDP-beta-L-fucose(2-) + NADP(+) in the intracellular. GDP-L-fucose:NADP+ 4-oxidoreductase (3,5-epimerizing) (EC 1.1.1.271), encoded by Dsim_GD25098.
- H2O + GDP-4-dehydro-6-deoxy-alpha-D-mannose(2-) <-> GDP-alpha-D-mannose in the intracellular. GDP-mannose 4,6-hydro-lyase (GDP-4-dehydro-6-deoxy-D-mannose-forming) (EC 4.2.1.47), encoded by Dsim_GD22672.
- H(+) + GTP + alpha-D-mannose 1-phosphate(2-) <-> diphosphate(3-) + GDP-alpha-D-mannose in the intracellular. GTP:alpha-D-mannose-1-phosphate guanylyltransferase (EC 2.7.7.13), encoded by Dsim_GD19749 or Dsim_GD25606.
- H(+) + GDP-alpha-D-mannose + phosphate <-> H(+) + GDP(2-) + alpha-D-mannose 1-phosphate(2-) in the intracellular. GDP:D-mannose-1-phosphate guanylyltransferase (EC 2.7.7.22), encoded by Dsim_GD19749 or Dsim_GD25606.
- alpha-D-mannose 1-phosphate(2-) <-> D-mannopyranose 6-phosphate(2-) in the intracellular. D-mannose 6-phosphate 1,6-phosphomutase (EC 5.4.2.8), encoded by Dsim_GD14386.
- H(+) + D-mannopyranose 6-phosphate(2-) + ADP <-> D-mannopyranose + ATP in the intracellular. ATP:D-mannose 6-phosphotransferase (EC 2.7.1.1, 2.7.1.7), encoded by Dsim_GD21281 or Dsim_GD21282 or Dsim_GD25630.
- 2 H(+) + D-mannopyranose 6-phosphate(2-) + Protein histidine <-> D-mannopyranose + Protein N(pi)-phospho-L-histidine in the intracellular. Protein-N(pai)-phosphohistidine:sugar N(pai)-phosphotransferase (EC 2.7.1.69), encoded by Dsim_GD21281 or Dsim_GD21282 or Dsim_GD25630.
- beta-D-fructofuranose 6-phosphate(2-) <-> D-mannopyranose 6-phosphate(2-) in the intracellular. D-mannose-6-phosphate aldose-ketose-isomerase (EC 5.3.1.8), encoded by Dsim_GD18644.
- H(+) + diphosphate(3-) + UDP-D-glucose(2-) <-> H(+) + UTP (3-) + alpha-D-glucose 1-phosphate(2-) in the intracellular. UTP:alpha-D-glucose-1-phosphate uridylyltransferase (EC 2.7.7.9), encoded by Dsim_GD12937.
- alpha-D-glucose 6-phosphate(2-) <-> alpha-D-glucose 1-phosphate(2-) in the intracellular. alpha-D-Glucose 1-phosphate 1,6-phosphomutase (EC 5.4.2.10, 5.4.2.2, 5.4.2.5, 5.4.2.6, 5.4.2.8), encoded by Dsim_GD10104.
- alpha-D-galactose 1-phosphate(2-) + UDP-D-glucose(2-) <-> alpha-D-glucose 1-phosphate(2-) + UDP-alpha-D-galactose in the intracellular. UDP-glucose:alpha-D-galactose-1-phosphate uridylyltransferase (EC 2.7.7.12), encoded by Dsim_GD22556.
- UDP-D-glucose(2-) <-> UDP-alpha-D-galactose in the intracellular. UDP-glucose 4-epimerase (EC 5.1.3.2), encoded by Dsim_GD13563.
- H(+) + diphosphate(3-) + UDP-alpha-D-galactose <-> H(+) + UTP (3-) + alpha-D-galactose 1-phosphate(2-) in the intracellular. UTP:alpha-D-galactose-1-phosphate uridylyltransferase (EC 2.7.7.10), encoded by Dsim_GD22556.
- H(+) + alpha-D-galactose 1-phosphate(2-) + ADP <-> ATP + D-galactopyranose in the intracellular. ATP:D-galactose 1-phosphotransferase (EC 2.7.1.6), encoded by Dsim_GD12949.
- H(+) + diphosphate(3-) + UDP-N-acetyl-alpha-D-glucosamine(2-) <-> H(+) + UTP (3-) + N-acetyl-alpha-D-glucosamine 1-phosphate(2-) in the intracellular. UTP:N-acetyl-alpha-D-glucosamine-1-phosphate uridylyltransferase (EC 2.7.7.23), encoded by Dsim_GD22574.
- N-acetyl-D-glucosamine 6-phosphate <-> N-acetyl-alpha-D-glucosamine 1-phosphate(2-) in the intracellular. N-Acetyl-D-glucosamine 1-phosphate 1,6-phosphomutase (EC 5.4.2.3), encoded by Dsim_GD12708.
- H(+) + diphosphate(3-) + CMP-N-acetyl-beta-neuraminate <-> N-acetylneuraminate + CTP(3-) in the intracellular. CTP:N-acetylneuraminate cytidylyltransferase (EC 2.7.7.43), encoded by Dsim_GD12235.
- H2O + N-acetylneuraminate-9-phosphate <-> N-acetylneuraminate + phosphate in the intracellular. N-Acetylneuraminate 9-phosphate phosphohydrolase (EC 3.1.3.29), encoded by Dsim_GD16749.
- H2O + N-acetyl-alpha-D-mannosamine + phosphoenolpyruvate <-> N-acetylneuraminate + phosphate in the intracellular. phosphoenolpyruvate:N-acetyl-D-mannosamine C-(1-carboxyvinyl)transferase (phosphate-hydrolysing, 2-carboxy-2-oxoethyl-forming) (EC 2.5.1.56, 4.1.3.19), encoded by Dsim_GD18832.
- H(+) + diphosphate(3-) + CMP-N-glycoloyl-beta-neuraminate(2-) <-> N-glycoloylneuraminate + CTP(3-) in the intracellular. CTP:N-glycoloylneuraminate cytidylyltransferase (EC 2.7.7.43), encoded by Dsim_GD12235.
- H(+) + N-acetyl-D-glucosamine 6-phosphate + ADP <-> N-acetyl-D-glucosamine + ATP in the intracellular. D-Mannitol:NAD+ 2-oxidoreductase (EC 2.7.1.59), encoded by Dsim_GD20360.
- N,N'-diacetylchitobiose + H2O <-> 2 N-acetyl-D-glucosamine in the intracellular. chitobiose N-acetylglucosaminohydrolase (EC 3.2.1.52), encoded by Dsim_GD13835 or Dsim_GD16914 or Dsim_GD25835.
- H2O + chitin <-> N-acetyl-D-glucosamine + chitin in the intracellular. D-Mannitol:NAD+ 2-oxidoreductase (EC 3.2.1.14), encoded by Dsim_GD13359 or Dsim_GD13442 or Dsim_GD17714 or Dsim_GD17715 or Dsim_GD18929 or Dsim_GD25228 or Dsim_GD25229.
- H2O + chitin <-> N-acetyl-D-glucosaminide + chitin in the intracellular. [1,4-(N-Acetyl-beta-D-glucosaminyl)]n glycanohydrolase (EC 3.2.1.14), encoded by Dsim_GD13359 or Dsim_GD13442 or Dsim_GD17714 or Dsim_GD17715 or Dsim_GD18929 or Dsim_GD25228 or Dsim_GD25229.
- UDP + chitin <-> UDP-N-acetyl-alpha-D-glucosamine(2-) + chitin in the intracellular. UDP-N-acetyl-D-glucosamine:chitin 4-beta-N-acetylglucosaminyl-transferase (EC 2.4.1.16), encoded by Dsim_GD15013.
- N-acetyl-D-mannosamine-6-phosphate + H2O + phosphoenolpyruvate <-> N-acetylneuraminate-9-phosphate + phosphate in the intracellular. phosphoenolpyruvate:N-acetyl-D-mannosamine-6-phosphate C-(1-carboxyvinyl)transferase (phosphate-hydrolysing, 2-carboxy-2-oxoethyl-forming) (EC 2.5.1.56, 2.5.1.57), encoded by Dsim_GD18832.
- H(+) + CoA + N-acetyl-D-glucosamine 6-phosphate <-> acetyl-CoA(4-) + 2-ammonio-2-deoxy-D-glucopyranose 6-phosphate(1-) in the intracellular. acetyl-CoA:D-glucosamine-6-phosphate N-acetyltransferase (EC 2.3.1.4), encoded by Dsim_GD21459.
- L-glutamine zwitterion + beta-D-fructofuranose 6-phosphate(2-) <-> 2-ammonio-2-deoxy-D-glucopyranose 6-phosphate(1-) + L-glutamate in the intracellular. L-glutamine:D-fructose-6-phosphate isomerase (deaminating) (EC 2.6.1.16), encoded by Dsim_GD18034.
- H(+) + 2-ammonio-2-deoxy-D-glucopyranose 6-phosphate(1-) + ADP <-> ATP + 2-ammonio-2-deoxy-D-glucopyranose in the intracellular. ATP:D-glucosamine 6-phosphotransferase (EC 2.7.1.1, 2.7.1.59, 2.7.1.8), encoded by Dsim_GD21281 or Dsim_GD21282 or Dsim_GD25630.
- H2O + 2-ammonio-2-deoxy-D-glucopyranose 6-phosphate(1-) <-> NH4(+) + beta-D-fructofuranose 6-phosphate(2-) in the intracellular. D-glucosamine-6-phosphate aminohydrolase (ketol isomerizing) (EC 3.5.99.6), encoded by Dsim_GD18034.
- H(+) + ADP + beta-D-fructofuranose 6-phosphate(2-) <-> beta-D-fructofuranose + ATP in the intracellular. ATP:D-fructose 6-phosphotransferase (EC 2.7.1.1, 2.7.1.4), encoded by Dsim_GD21281 or Dsim_GD21282 or Dsim_GD25630.
- H(+) + alpha-D-glucose 6-phosphate(2-) + ADP <-> ATP + alpha-D-glucose in the intracellular. ATP:alpha-D-glucose 6-phosphotransferase (EC 2.7.1.1, 2.7.1.2), encoded by Dsim_GD21281 or Dsim_GD21282 or Dsim_GD25630 or Dsim_GD14473 or Dsim_GD22801.
- an oligophosphate + alpha-D-glucose <-> an oligophosphate + alpha-D-glucose 6-phosphate(2-) in the intracellular. Polyphosphate:D-glucose 6-phosphotransferase (EC 2.7.1.63), encoded by Dsim_GD14473 or Dsim_GD21281 or Dsim_GD21282 or Dsim_GD22801 or Dsim_GD25630.